# Cell wall organisation > cell surface reactive oxygen homeostasis

Organism: Solanum tuberosum
Source: MapMan bin assignment (Mercator4 v7, UniTato)

21 > 9 > 1 (3):
Soltu.DM.03G015300, Soltu.DM.08G025370, Soltu.DM.09G015690

Cell wall organisation > cell surface reactive oxygen homeostasis > bHLH transcription factor *(UPBEAT) (2):
Soltu.DM.01G025100, Soltu.DM.06G000240

Identifier: 21.9
Parent bin: Cell wall organisation
Child terms with annotated genes: 21 > 9 > 1 (3); Cell wall organisation > cell surface reactive oxygen homeostasis > bHLH transcription factor *(UPBEAT) (2)
